Organism: Ananas comosus
Source: MapMan bin assignment (PLAZA 5.0)

Genes assigned to this bin (1):
- Aco016058

MapMan bin: RNA processing > pre-mRNA splicing > U2-type-intron-specific major spliceosome > U2 small nuclear ribonucleoprotein particle (snRNP) > pre-mRNA splicing factor (PHF5)
Identifier: 16.2.1.2.5
Parent bin: RNA processing > pre-mRNA splicing > U2-type-intron-specific major spliceosome > U2 small nuclear ribonucleoprotein particle (snRNP)
